One subsystem of AGORA2 Anaerococcus hydrogenalis ACS 025 V Sch4, a genome-scale metabolic model of Anaerococcus hydrogenalis ACS 025 V Sch4, version 2.01: 4 reactions and 4 genes.

1. Coproporphyrinogen Oxidase (O2 Required), EC 1.3.3.3
   Coproporphyrinogen III + 2 H+ + O2 → 2 CO2 + 2 H2O + Protoporphyrinogen IX  (cytosol)
   Genes: HMPREF9246_RS05125
   Rhea 18260; KEGG R03220; MetaNetX MNXR96880

2. glutamate-1-semialdehyde aminotransferase, EC 5.4.3.8
   L-Glutamate 1-semialdehyde ⇌ 5-Amino-4-oxopentanoate  (cytosol)
   Genes: HMPREF9246_RS01210
   MetaNetX MNXR2422

3. Porphobilinogen Synthase, EC 4.2.1.24
   2 5-Amino-4-oxopentanoate → 2 H2O + H+ + Porphobilinogen  (cytosol)
   Genes: HMPREF9246_RS01215
   Rhea 24067; KEGG R00036; MetaNetX MNXR103095

4. Hydroxymethylbilane Synthase, EC 2.5.1.61, 4.3.1.8
   H2O + 4 Porphobilinogen → Hydroxymethylbilane + 4 Ammonium  (cytosol)
   Genes: HMPREF9246_RS09705
   Rhea 13188; KEGG R00084; MetaNetX MNXR100658

Genes: HMPREF9246_RS05125, HMPREF9246_RS01210, HMPREF9246_RS09705, HMPREF9246_RS01215

Subsystem: Heme synthesis